DNA replication in Rhizosphaericola mali

Class: Genetic information processing. Proteins placed by automatic annotation (unreviewed entries).

Member: ribonucleoside-diphosphate reductase (EC 1.17.4.1). Genes: nrdF (E0W69_011585, A0A5P2G0E9), nrdE (E0W69_011595, A0A5P2G3H3)
  a 2'-deoxyribonucleoside 5'-diphosphate + [thioredoxin]-disulfide + H2O = a ribonucleoside 5'-diphosphate + [thioredoxin]-dithiol [RHEA:23252]
